Bacterial chemotaxis - Pseudoleptotrichia goodfellowii
KEGG pathway lgo02030
Organism: Pseudoleptotrichia goodfellowii (Prokaryotes > Bacteria > Fusobacteriota > Pseudoleptotrichia)
Derived from the reference map by orthology, which does not show that the pathway is active here.
Class: Cellular Processes > Cell motility

[Interactions and regulation (reference wiring, genes placed by orthology)]
D-Galactose activates mglB.

[Genes]
mglB (JCM16774_0494): ABC-type sugar transport system, periplasmic component [K10540]
JCM16774_0423: response regulator receiver protein [K03413]
